# Base excision repair - Proteiniborus sp. MB09-C3
KEGG pathway prom03410
Organism: Proteiniborus sp. MB09-C3 (Prokaryotes > Bacteria > Clostridia > Proteiniborus)
Genes are placed on KEGG's reference pathway by orthology. The organism may not use every step.
Only part of this genome's gene assignments is listed here.
Class: Genetic Information Processing > Replication and repair

[Genes]
ligA (QO263_17650): DNA ligase (NAD+) [K01972; EC 6.5.1.2]
polA (QO263_10125): DNA polymerase I [K02335; EC 2.7.7.7]
recJ (QO263_11380): single-stranded-DNA-specific exonuclease [K07462; EC 3.1.-.-]
nth (QO263_09285): endonuclease III [K10773; EC 3.2.2.-, 4.2.99.18]
